One subsystem of EMBL GEMs Azospirillum thiophilum BV S, a genome-scale metabolic model of Azospirillum thiophilum BV S: 13 reactions and 6 genes.
The model file names no subsystems; reactions are grouped by the subsystem or pathway that their identifiers have in BiGG, VMH, KEGG or MetaCyc, so a group may be only a fragment of its pathway.

1. Aldehyde dehydrogenase  propanal  NAD
   H2O + NAD+ + Propanal => 2 H+ + NADH + Propionate (n-C3:0)  (cytosol)
   Genes: WP_045584379.1

2. Aldehyde dehydrogenase  aminoacetaldehyde  NAD
   H2O + NAD+ + Aminoacetaldehyde => Glycine + H+ + NADH  (cytosol)
   Genes: WP_045584379.1

3. Aldehyde dehydrogenase  hexanal  NAD, EC 1.2.1.3, 1.2.1.36, 1.2.1.48
   H2O + NAD+ + Hexanal => 2 H+ + Hexanoate (n-C6:0) + NADH  (cytosol)
   Genes: WP_045584379.1

4. Arabinose reductase, EC 1.1.1.2, 1.1.1.21
   L-Arabinose + H+ + NADPH <=> NADP+ + L Arabinitol  (cytosol)
   Genes: WP_045584789.1

5. Beta glucosidase  cellobiose, EC 3.2.1.21, 3.2.1.74
   H2O + Cellobiose => 2 D-Glucose  (extracellular space)
   Genes: WP_045583463.1

6. Beta glucosidase  methyl alpha D glucoside, EC 3.2.1.21
   H2O + Alpha Methyl D glucoside => D-Glucose + Methanol  (extracellular space)
   Genes: WP_045583463.1

7. Beta glucosidase, EC 3.2.1.21
   H2O + Beta Methylglucoside => D-Glucose + Methanol  (extracellular space)
   Genes: WP_045583463.1

8. FORAMD, EC 3.5.1.49
   H2O + Formamide => Formate + Ammonium  (cytosol)
   Genes: WP_045583095.1

9. Glyoxalate carboligase, EC 4.1.1.47
   2 Glyoxylate + H+ => CO2 + 2 Hydroxy 3 oxopropanoate  (cytosol)
   Genes: WP_045584068.1

10. 2 hydroxy 3 oxopropionate reductase  NAD, EC 1.1.1, 1.1.1.60
   (R)-Glycerate + NAD+ <=> H+ + NADH + 2 Hydroxy 3 oxopropanoate  (cytosol)

11. Inositol catabolic reactions  lumped
   ATP + 2-Inosose => ADP + Dihydroxyacetone phosphate + 2 H+ + Malonate semialdehyde  (cytosol)

12. B phosphoglucomutase, EC 5.4.2.6
   Beta D glucose 6 phosphate <=> Beta D Glucose 1 phosphate  (cytosol)
   Genes: WP_045583123.1

13. Salicin 6 phosphate glucohydrolase, EC 3.2.1.86
   H2O + Salicin 6-phosphate => D-Glucose 6-phosphate + 2 Hydroxymethyl phenol  (cytosol)
   Genes: WP_045583463.1

Subsystem: Carbohydrates and related molecules